Riboflavin metabolism - Meiothermus ruber DSM 1279
KEGG pathway mre00740
Organism: Meiothermus ruber DSM 1279 (Prokaryotes > Bacteria > Deinococcota > Meiothermus)
Derived from the reference map by orthology, which does not show that the pathway is active here.
Class: Metabolism > Metabolism of cofactors and vitamins

Riboflavin biosynthesis, plants and bacteria, GTP => riboflavin/FMN/FAD (module M00125, complete in this genome)
(1) GTP => 2,5-Diamino-6-(5-phospho-D-ribosylamino)pyrimidin-4(3H)-one. GTP + 4 H2O <=> Formate + 2,5-Diamino-6-(5-phospho-D-ribosylamino)pyrimidin-4(3H)-one + 2 Orthophosphate (R00425, EC 3.5.4.25). Catalysed by 3,4-dihydroxy 2-butanone 4-phosphate synthase / GTP cyclohydrolase II: K649_05925.
(2) 2,5-Diamino-6-(5-phospho-D-ribosylamino)pyrimidin-4(3H)-one => 5-Amino-6-(5'-phosphoribosylamino)uracil. 2,5-Diamino-6-(5-phospho-D-ribosylamino)pyrimidin-4(3H)-one + H2O <=> 5-Amino-6-(5'-phosphoribosylamino)uracil + Ammonia (R03459, EC 3.5.4.26). Catalysed by diaminohydroxyphosphoribosylaminopyrimidine deaminase / 5-amino-6-(5-phosphoribosylamino)uracil reductase: K649_05935.
(3) 5-Amino-6-(5'-phosphoribosylamino)uracil => 5-Amino-6-(5'-phospho-D-ribitylamino)uracil. 5-Amino-6-(5'-phospho-D-ribitylamino)uracil + NADP+ <=> 5-Amino-6-(5'-phosphoribosylamino)uracil + NADPH + H+ (R03458, EC 1.1.1.193). Catalysed by diaminohydroxyphosphoribosylaminopyrimidine deaminase / 5-amino-6-(5-phosphoribosylamino)uracil reductase: K649_05935.
(4) 5-Amino-6-(5'-phospho-D-ribitylamino)uracil => 5-Amino-6-(1-D-ribitylamino)uracil. 5-Amino-6-(5'-phospho-D-ribitylamino)uracil + H2O <=> 5-Amino-6-(1-D-ribitylamino)uracil + Orthophosphate (R07280, EC 3.1.3.104). Catalysed by FMN hydrolase / 5-amino-6-(5-phospho-D-ribitylamino)uracil phosphatase: K649_11045, K649_07815.
(5) New starting compound: D-Ribulose 5-phosphate => L-3,4-Dihydroxybutan-2-one 4-phosphate. D-Ribulose 5-phosphate <=> L-3,4-Dihydroxybutan-2-one 4-phosphate + Formate (R07281, EC 4.1.99.12). Catalysed by 3,4-dihydroxy 2-butanone 4-phosphate synthase / GTP cyclohydrolase II: K649_05925.
(6) 5-Amino-6-(1-D-ribitylamino)uracil + L-3,4-Dihydroxybutan-2-one 4-phosphate => 6,7-Dimethyl-8-(D-ribityl)lumazine. 5-Amino-6-(1-D-ribitylamino)uracil + L-3,4-Dihydroxybutan-2-one 4-phosphate <=> 6,7-Dimethyl-8-(D-ribityl)lumazine + 2 H2O + Orthophosphate (R04457, EC 2.5.1.78). Catalysed by 6,7-dimethyl-8-ribityllumazine synthase: K649_05940.
(7) 6,7-Dimethyl-8-(D-ribityl)lumazine => Riboflavin. 2 6,7-Dimethyl-8-(D-ribityl)lumazine <=> Riboflavin + 5-Amino-6-(1-D-ribitylamino)uracil (R00066, EC 2.5.1.9). Catalysed by riboflavin synthase: K649_05930.
(8) Riboflavin => FMN. ATP + Riboflavin <=> ADP + FMN (R00549, EC 2.7.1.26). Catalysed by riboflavin kinase / FMN adenylyltransferase: K649_04620.
(9) FMN => FAD. ATP + FMN <=> Diphosphate + FAD (R00161, EC 2.7.7.2). Catalysed by riboflavin kinase / FMN adenylyltransferase: K649_04620.

Further reactions
- FMN => Riboflavin. FMN + H2O <=> Riboflavin + Orthophosphate (R00548, EC 3.1.3.102, 3.1.3.2). Catalysed by tartrate-resistant acid phosphatase type 5: K649_03110; FMN hydrolase / 5-amino-6-(5-phospho-D-ribitylamino)uracil phosphatase: K649_11045, K649_07815.
- FMN => Reduced FMN. Reduced FMN + NAD+ <=> FMN + NADH + H+ (R05705, EC 1.5.1.36). Catalysed by flavin reductase (NADH): K649_06310.
- Dimethylallyl phosphate + Reduced FMN => Prenylated FMNH2. Dimethylallyl phosphate + Reduced FMN <=> Prenylated FMNH2 + Orthophosphate (R11225, EC 2.5.1.129). Catalysed by flavin prenyltransferase: K649_01880.
- Riboflavin => Reduced riboflavin. Reduced riboflavin + NAD+ <=> Riboflavin + NADH + H+ (R09750, EC 1.5.1.36). Catalysed by flavin reductase (NADH): K649_06310.
- FAD => FADH2. FADH2 + NAD+ <=> FAD + NADH + H+ (R09748, EC 1.5.1.36). Catalysed by flavin reductase (NADH): K649_06310.
- Dimethylallyl diphosphate => Dimethylallyl phosphate. Dimethylallyl diphosphate + H2O <=> Dimethylallyl phosphate + Orthophosphate (R12896, EC 3.6.1.-). Catalysed by ADP-ribose diphosphatase: K649_04615.

Modules complete in this genome
- Riboflavin biosynthesis, plants and bacteria, GTP => riboflavin/FMN/FAD (M00125)
